30204.t000072 targets
Ricinus communis, PlantRegMap

Method: promoter scan with the factor's binding motif, no further support

Genes with the motif in their promoter (525):
27394.t000017, 27401.t000016, 27409.t000001, 27409.t000002, 27426.t000004, 27431.t000007, 27434.t000002, 27442.t000001, 27456.t000002, 27471.t000013, 27472.t000005, 27472.t000006, 27477.t000003, 27504.t000036, 27518.t000004, 27518.t000005, 27553.t000005, 27580.t000002, 27605.t000002, 27605.t000003, 27613.t000003, 27616.t000001, 27616.t000002, 27637.t000004, 27668.t000004,
27719.t000002, 27777.t000011, 27839.t000002, 27839.t000004, 27866.t000016, 27880.t000003, 27880.t000004, 27905.t000001, 27914.t000007, 27916.t000001, 27930.t000004, 27940.t000004, 27940.t000015, 27956.t000012, 27961.t000005, 27966.t000002, 27985.t000051, 27999.t000002, 28003.t000004, 28003.t000005, 28092.t000004, 28102.t000005, 28134.t000008, 28166.t000031, 28170.t000001,
28224.t000001, 28279.t000001, 28324.t000022, 28324.t000023, 28333.t000017, 28368.t000001, 28448.t000006, 28492.t000002, 28492.t000010, 28543.t000005, 28550.t000001, 28555.t000001, 28555.t000002, 28567.t000001, 28596.t000002, 28609.t000014, 28659.t000006, 28675.t000003, 28725.t000012, 28768.t000002, 28779.t000005, 28791.t000001, 28791.t000002, 28842.t000011, 28851.t000001,
28885.t000002, 28943.t000002, 28962.t000006, 28993.t000003, 29008.t000001, 29026.t000001, 29026.t000002, 29031.t000006, 29044.t000008, 29100.t000001, 29100.t000002, 29118.t000004, 29129.t000002, 29176.t000005, 29206.t000003, 29207.t000002, 29207.t000003, 29212.t000004, 29213.t000001, 29235.t000002, 29238.t000001, 29271.t000002, 29315.t000001, 29317.t000001, 29317.t000002,
29351.t000001, 29385.t000001, 29405.t000003, 29506.t000003, 29527.t000004, 29588.t000033, 29598.t000006, 29599.t000002, 29606.t000003, 29607.t000010, 29612.t000009, 29625.t000017, 29625.t000028, 29628.t000034, 29628.t000038, 29629.t000005, 29630.t000008, 29630.t000056, 29632.t000005, 29633.t000039, 29642.t000009, 29643.t000009, 29644.t000008, 29646.t000068, 29647.t000022,
29647.t000038, 29647.t000056, 29648.t000026, 29648.t000062, 29656.t000006, 29660.t000003, 29669.t000030, 29673.t000026, 29675.t000003, 29676.t000069, 29678.t000015, 29686.t000028, 29687.t000011, 29709.t000063, 29713.t000009, 29726.t000043, 29726.t000161, 29726.t000227, 29732.t000017, 29736.t000014, 29736.t000037, 29738.t000055, 29739.t000005, 29739.t000080, 29739.t000121,
29747.t000002, 29747.t000007, 29756.t000021, 29765.t000021, 29771.t000002, 29780.t000008, 29780.t000020, 29780.t000036, 29780.t000071, 29783.t000012, 29785.t000041, 29788.t000001, 29790.t000007, 29790.t000026, 29794.t000115, 29794.t000125, 29797.t000010, 29801.t000114, 29804.t000037, 29807.t000014, 29813.t000036, 29816.t000007, 29822.t000024, 29822.t000058, 29822.t000085,
29822.t000183, 29827.t000040, 29830.t000026, 29841.t000102, 29842.t000053, 29842.t000121, 29842.t000152, 29842.t000211, 29844.t000045, 29844.t000108, 29846.t000007, 29848.t000077, 29848.t000145, 29851.t000041, 29851.t000063, 29851.t000067, 29851.t000125, 29863.t000020, 29863.t000062, 29867.t000003, 29878.t000012, 29885.t000003, 29889.t000106, 29889.t000122, 29897.t000009,
29901.t000004, 29904.t000054, 29904.t000139, 29904.t000142, 29905.t000027, 29908.t000003, 29908.t000020, 29908.t000023, 29908.t000045, 29908.t000055, 29908.t000102, 29908.t000155, 29908.t000212, 29908.t000295, 29908.t000305, 29908.t000315, 29910.t000013, 29912.t000107, 29912.t000134, 29915.t000014, 29917.t000018, 29917.t000028, 29917.t000078, 29929.t000040, 29929.t000189,
29929.t000227, 29929.t000234, 29929.t000251, 29929.t000263, 29932.t000004, 29933.t000005, 29933.t000025, 29933.t000026, 29933.t000047, 29933.t000084, 29938.t000032, 29942.t000017, 29950.t000024, 29968.t000002, 29974.t000001, 29977.t000006, 29977.t000011, 29983.t000071, 29983.t000106, 29983.t000107, 29983.t000122, 29986.t000069, 29986.t000073, 29994.t000020, 29997.t000001,
30004.t000005, 30005.t000003, 30005.t000031, 30006.t000001, 30008.t000041, 30008.t000046, 30009.t000019, 30026.t000008, 30027.t000039, 30039.t000014, 30042.t000026, 30042.t000027, 30045.t000001, 30055.t000011, 30060.t000020, 30063.t000028, 30065.t000004, 30065.t000022, 30068.t000030, 30068.t000100, 30068.t000160, 30071.t000006, 30073.t000024, 30073.t000049, 30074.t000016,
30074.t000028, 30075.t000023, 30076.t000016, 30076.t000155, 30076.t000175, 30091.t000002, 30108.t000006, 30115.t000078, 30120.t000024, 30128.t000059, 30128.t000182, 30128.t000247, 30128.t000509, 30131.t000148, 30131.t000371, 30131.t000431, 30138.t000011, 30138.t000144, 30138.t000252, 30146.t000138, 30147.t000012, 30147.t000107, 30147.t000108, 30147.t000176, 30147.t000236,
30147.t000297, 30147.t000331, 30147.t000399, 30147.t000453, 30147.t000484, 30147.t000512, 30147.t000514, 30147.t000527, 30147.t000698, 30147.t000777, 30148.t000006, 30150.t000018, 30155.t000038, 30156.t000042, 30167.t000035, 30169.t000083, 30169.t000106, 30169.t000109, 30169.t000132, 30169.t000133, 30169.t000148, 30169.t000345, 30169.t000412, 30170.t000114, 30170.t000378,
30170.t000390, 30170.t000395, 30170.t000463, 30170.t000498, 30170.t000539, 30170.t000584, 30170.t000710, 30174.t000116, 30174.t000147, 30174.t000225, 30174.t000358, 30174.t000485, 30178.t000006, 30183.t000031, 30185.t000030, 30190.t000249, 30190.t000308, 30204.t000026, 30204.t000055, 30209.t000017, 30221.t000044, 30248.t000001, 30301.t000002, 30347.t000003, 30418.t000001,
30445.t000001, 30450.t000001, 30491.t000001, 30506.t000001, 30561.t000002, 30659.t000001, 30671.t000001, 30671.t000002, 30685.t000001, 30748.t000001, 30925.t000002, 31053.t000001, 31077.t000001, 31112.t000002, 31184.t000001, 31202.t000003, 31236.t000001, 31315.t000001, 31322.t000001, 31374.t000001, 31380.t000001, 31380.t000002, 31384.t000001, 31563.t000002, 31603.t000002,
31925.t000001, 32002.t000001, 32002.t000002, 32055.t000001, 32252.t000001, 32262.t000001, 32265.t000001, 32424.t000001, 32526.t000002, 32603.t000001, 32734.t000001, 32756.t000002, 32780.t000002, 32810.t000002, 32910.t000001, 32984.t000001, 32988.t000001, 33005.t000003, 33008.t000001, 33012.t000001, 33092.t000002, 33092.t000003, 33259.t000001, 33328.t000001, 33333.t000001,
33333.t000002, 33372.t000001, 33580.t000001, 33671.t000001, 33749.t000001, 33821.t000001, 33875.t000001, 33875.t000002, 34013.t000002, 34105.t000001, 34153.t000001, 34153.t000002, 34178.t000001, 34388.t000002, 34439.t000001, 34439.t000002, 34522.t000002, 34734.t000002, 34837.t000002, 34857.t000002, 34890.t000001, 34920.t000003, 34973.t000002, 34973.t000003, 34996.t000001,
35039.t000001, 35107.t000002, 35149.t000001, 35289.t000002, 35293.t000001, 35305.t000001, 35371.t000001, 35371.t000002, 35396.t000001, 35396.t000002, 35422.t000001, 35464.t000001, 35547.t000001, 35547.t000002, 35618.t000001, 35916.t000001, 36028.t000001, 36063.t000001, 36472.t000001, 36743.t000001, 37251.t000002, 37690.t000002, 37799.t000002, 38677.t000001, 38677.t000002,
38705.t000002, 38705.t000003, 38800.t000001, 38803.t000001, 39420.t000002, 40155.t000001, 40467.t000001, 40566.t000001, 40618.t000001, 40709.t000002, 41201.t000002, 41315.t000001, 41321.t000001, 41716.t000001, 41764.t000001, 41777.t000001, 42033.t000002, 43809.t000001, 44001.t000001, 44011.t000003, 44360.t000001, 44773.t000001, 44918.t000001, 45919.t000001, 45919.t000002,
45974.t000001, 46207.t000001, 46386.t000001, 46556.t000001, 46574.t000005, 46975.t000001, 47398.t000001, 47744.t000001, 47913.t000001, 47952.t000002, 48177.t000001, 48817.t000002, 49549.t000002, 50182.t000001, 50938.t000001, 50975.t000001, 51353.t000001, 51468.t000001, 51482.t000001, 51554.t000002, 51554.t000003, 51604.t000001, 51604.t000002, 52425.t000001, 52913.t000001,
53986.t000001, 55459.t000001, 56178.t000001, 56551.t000001, 56651.t000001, 56783.t000001, 56791.t000002, 56851.t000001, 56992.t000001, 57121.t000001, 57372.t000001, 57404.t000002, 58112.t000001, 58219.t000001, 58219.t000002, 58598.t000001, 58888.t000001, 58888.t000002, 58996.t000001, 59466.t000002, 59570.t000001, 60128.t000001, 60128.t000002, 60536.t000001, 60609.t000001
